Pathway: Mismatch repair - Veillonella atypica
KEGG pathway vat03430
Organism: Veillonella atypica (Prokaryotes > Bacteria > other Bacillota > Veillonella)
Derived from the reference map by orthology, which does not show that the pathway is active here.
Class: Genetic Information Processing > Replication and repair

Genes
- B7L28_04220: DNA mismatch repair protein MutS [K03555]
- B7L28_05250: endonuclease MutS2 [K07456]
- B7L28_04225: DNA mismatch repair protein MutL [K03572]
- B7L28_04845: DNA helicase PcrA [K03657; EC 5.6.2.4]
- B7L28_08405: DNA helicase UvrD [K03657; EC 5.6.2.4]
- B7L28_04460: exodeoxyribonuclease VII large subunit [K03601; EC 3.1.11.6]
- B7L28_04465: exodeoxyribonuclease VII small subunit [K03602; EC 3.1.11.6]
- B7L28_06100: single-stranded-DNA-specific exonuclease RecJ [K07462; EC 3.1.-.-]
- B7L28_01815: single-stranded DNA-binding protein [K03111]
- B7L28_07110: DNA polymerase III subunit alpha [K02337; EC 2.7.7.7]
- B7L28_04625: DNA polymerase III subunit alpha [K03763; EC 2.7.7.7]
- B7L28_00010: DNA polymerase III subunit beta [K02338; EC 2.7.7.7]
- B7L28_08425: hypothetical protein [K02343; EC 2.7.7.7]
- B7L28_04630: DNA polymerase III subunit delta [K02340; EC 2.7.7.7]
- B7L28_02945: hypothetical protein [K02341; EC 2.7.7.7]
- B7L28_02145: exonuclease [K02342; EC 2.7.7.7]
- B7L28_04840: DNA ligase (NAD(+)) LigA [K01972; EC 6.5.1.2]
- B7L28_00840: modification methylase [K06223; EC 2.1.1.72]
